MapMan bin: RNA processing > RNA modification > tRNA maturation > tRNA methylation > tRNA uridine-methyltransferase (TRM2)
Species: Solanum lycopersicum
Database: MapMan bin assignment (MapMan store resource 539)
Identifier: 16.2.4.12.7
Parent bin: RNA processing > RNA modification > tRNA maturation > tRNA methylation

Genes assigned to this bin (2):
- LOC101249444 (uncharacterized LOC101249444)
- LOC101256158 (zinc finger CCCH domain-containing protein 24)
